MapMan bin: Cellular respiration > oxidative phosphorylation > NADH dehydrogenase complex > non-core modules > component NduFS6
Species: Lotus japonicus
Database: MapMan bin assignment (PLAZA 5.0)
Identifier: 2.4.1.4.5
Parent bin: Cellular respiration > oxidative phosphorylation > NADH dehydrogenase complex > non-core modules

Genes assigned to this bin (1):
- Lj3g0002487
